Prephenate biosynthesis in Blautia hydrogenotrophica DSM 10507

Class: Metabolic intermediate biosynthesis. Proteins placed by automatic annotation (unreviewed entries).

Sub-pathway: prephenate from chorismate
Step 1 of 1: chorismate mutase (EC 5.4.99.5); prephenate dehydratase (EC 4.2.1.51). Genes: RUMHYD_02120 (C0CMN5)
  chorismate = prephenate [RHEA:13897]
  prephenate + H(+) = 3-phenylpyruvate + CO2 + H2O [RHEA:21648]
